Gut microbiome atlas model msp_0688: Phenylalanine, tyrosine and tryptophan biosynthesis
Organism: unclassified Lachnospiraceae (metagenomic species pangenome msp_0688)
18 reactions.
The model file names no subsystems; reactions are grouped by the subsystem or pathway that their identifiers have in BiGG, VMH, KEGG or MetaCyc, so a group may be only a fragment of its pathway.

- L-Serine + indol -> H2O + L-Tryptophan in the cytosol. L-Serine hydro-lyase (adding indoleglycerol-phosphate) (EC 4.2.1.20), no gene assigned.
- H+ + Pretyrosine -> H2O + CO2 + L-Phenylalanine in the cytosol. L-Arogenate hydro-lyase (decarboxylating) (EC 4.2.1.51, 4.2.1.91), no gene assigned.
- H2O + Phosphoenolpyruvate + D-Erythrose4-phosphate -> Phosphate + H+ + DAHP in the cytosol. Phosphoenolpyruvate:D-erythrose-4-phosphate (EC 2.5.1.54, 4.1.2.15), no gene assigned.
- DAHP -> Phosphate + H+ + 5-Dehydroquinate in the cytosol. 2-Dehydro-3-deoxy-D-arabino-heptonate 7-phosphate phosphate-lyase (EC 4.2.3.4, 4.6.1.3), no gene assigned.
- 5-Dehydroquinate -> H2O + 3-Dehydroshikimate in the cytosol. 3-Dehydroquinate hydro-lyase (EC 4.2.1.10), no gene assigned.
- NADP + Shikimate <-> NADPH + H+ + 3-Dehydroshikimate in the cytosol. Shikimate:NADP+ 5-oxidoreductase (EC 1.1.1.25, 1.1.1.282), no gene assigned.
- Glyceraldehyde3-phosphate + indol -> Indoleglycerol phosphate in the cytosol. (1S,2R)-1-C-(indol-3-yl)glycerol 3-phosphate (EC 4.1.2.8, 4.2.1.20), no gene assigned.
- ATP + Shikimate -> ADP + 3-phosphoshikimate in the cytosol. ATP:shikimate 3-phosphotransferase (EC 2.7.1.71), no gene assigned.
- Phosphoenolpyruvate + 3-phosphoshikimate <-> Phosphate + H+ + 5-O--1-Carboxyvinyl-3-phosphoshikimate in the cytosol. Phosphoenolpyruvate:3-phosphoshikimate (EC 2.5.1.19), no gene assigned.
- 5-O--1-Carboxyvinyl-3-phosphoshikimate -> Phosphate + H+ + Chorismate in the cytosol. 5-O-(1-Carboxyvinyl)-3-phosphoshikimate phosphate-lyase (EC 4.2.3.5), no gene assigned.
- NH3 + Chorismate -> H2O + Pyruvate + H+ + Anthranilate in the cytosol. Chorismate pyruvate-lyase (amino-accepting) (EC 4.1.3.27), no gene assigned.
- Anthranilate + PRPP -> PPi + N-5-phosphoribosyl-anthranilate in the cytosol. N-(5-Phospho-D-ribosyl)anthranilate:pyrophosphate (EC 2.4.2.18), no gene assigned.
- N-5-phosphoribosyl-anthranilate <-> 1-(2-carboxyphenylamino)-1-deoxyribulose 5-phosphate in the cytosol. N-(5-Phospho-beta-D-ribosyl)anthranilate ketol-isomerase (EC 5.3.1.24), no gene assigned.
- H+ + 1-(2-carboxyphenylamino)-1-deoxyribulose 5-phosphate -> H2O + CO2 + Indoleglycerol phosphate in the cytosol. 1-(2-Carboxyphenylamino)-1-deoxy-D-ribulose-5-phosphate (EC 4.1.1.48), no gene assigned.
- L-Glutamine + Chorismate -> Pyruvate + L-Glutamate + H+ + Anthranilate in the cytosol. Chorismate pyruvate-lyase (amino-accepting) (EC 4.1.3.27), no gene assigned.
- Chorismate -> Prephenate in the cytosol. Chorismate pyruvatemutase (EC 5.4.99.5), no gene assigned.
- H+ + Prephenate -> H2O + CO2 + Phenylpyruvate in the cytosol. Prephenate hydro-lyase (decarboxylating) (EC 4.2.1.51, 4.2.1.91), no gene assigned.
- NAD + Prephenate -> NADH + CO2 + p-hydroxyphenylpyruvate in the cytosol. Prephenate:NAD+ oxidoreductase(decarboxylating) (EC 1.3.1.12, 1.3.1.43, 1.3.1.52), no gene assigned.